A KEGG organism pathway
Organism: Dietzia timorensis (Prokaryotes > Bacteria > Actinomycetota > Dietzia)
The steps and any description are KEGG's general ones. This genome's genes are matched to them by orthology.

Reactions:
5-Carboxy-2-pentenoyl-CoA => (3S)-3-Hydroxyadipyl-CoA. 5-Carboxy-2-pentenoyl-CoA + H2O <=> (3S)-3-Hydroxyadipyl-CoA (R06942, EC 4.2.1.17). Catalysed by enoyl-CoA hydratase: BJL86_0807; 3-hydroxyacyl-CoA dehydrogenase / enoyl-CoA hydratase / 3-hydroxybutyryl-CoA epimerase: BJL86_0460, BJL86_0624, BJL86_0817.
(3S)-3-Hydroxyadipyl-CoA => 3-Oxoadipyl-CoA. (3S)-3-Hydroxyadipyl-CoA + NAD+ <=> 3-Oxoadipyl-CoA + NADH + H+ (R06941, EC 1.1.1.35). Catalysed by 3-hydroxyacyl-CoA dehydrogenase / enoyl-CoA hydratase / 3-hydroxybutyryl-CoA epimerase: BJL86_0460, BJL86_0624, BJL86_0817.
Cyclohexane => Cyclohexanol. Cyclohexane + Oxygen + NADH + H+ <=> Cyclohexanol + NAD+ + H2O (R06945, EC 1.14.15.3). Catalysed by alkane 1-monooxygenase: BJL86_0023.

This pathway is Caprolactam degradation - Dietzia timorensis.
KEGG pathway dtm00930
Class: Metabolism > Xenobiotics biodegradation and metabolism
